Spermidine biosynthesis in Candidatus Cryosericum septentrionale

Class: Amine and polyamine biosynthesis. Proteins placed by automatic annotation (unreviewed entries).

Sub-pathway: spermidine from putrescine
Step 1 of 1: spermidine synthase (EC 2.5.1.16); thermospermine synthase (EC 2.5.1.79). Genes: speE (SMC1_00185, A0A398E0K2)
  S-adenosyl 3-(methylsulfanyl)propylamine + putrescine = S-methyl-5'-thioadenosine + spermidine + H(+) [RHEA:12721]
  S-adenosyl 3-(methylsulfanyl)propylamine + spermidine = thermospermine + S-methyl-5'-thioadenosine + H(+) [RHEA:30515]
